UMP biosynthesis via de novo pathway in Siphonobacter aquaeclarae

Class: Pyrimidine metabolism. Proteins placed by automatic annotation (unreviewed entries).

Sub-pathway: (S)-dihydroorotate from bicarbonate
Step 1 of 3: carbamoyl-phosphate synthase (glutamine-hydrolyzing) (EC 6.3.5.5); glutaminase (EC 3.5.1.2). Genes: carA (SAMN04488090_1877, A0A1G9N6H8)
  hydrogencarbonate + L-glutamine + 2 ATP + H2O = carbamoyl phosphate + L-glutamate + 2 ADP + phosphate + 2 H(+) [RHEA:18633]
  L-glutamine + H2O = L-glutamate + NH4(+) [RHEA:15889]
Step 2 of 3: aspartate carbamoyltransferase (EC 2.1.3.2). Genes: pyrB (SAMN04488090_2742, A0A1G9R643)
  carbamoyl phosphate + L-aspartate = N-carbamoyl-L-aspartate + phosphate + H(+) [RHEA:20013]

Sub-pathway: orotate from (S)-dihydroorotate (quinone route)
Step 1 of 1: dihydroorotate dehydrogenase (quinone) (EC 1.3.5.2). Genes: pyrD (SAMN04488090_1281, A0A1G9L622)
  (S)-dihydroorotate + a quinone = orotate + a quinol [RHEA:30187]

Sub-pathway: UMP from orotate
Step 1 of 2: orotate phosphoribosyltransferase (EC 2.4.2.10). Genes: pyrE (SAMN04488090_2066, A0A1G9NNA2)
  orotidine 5'-phosphate + diphosphate = orotate + 5-phospho-alpha-D-ribose 1-diphosphate [RHEA:10380]
Step 2 of 2: orotidine-5'-phosphate decarboxylase (EC 4.1.1.23). Genes: SAMN04488090_3271 (A0A1G9SRY7)
  orotidine 5'-phosphate + H(+) = UMP + CO2 [RHEA:11596]
